Pathway: Nicotinate and nicotinamide metabolism - Mucispirillum schaedleri
KEGG pathway msch00760
Organism: Mucispirillum schaedleri (Prokaryotes > Bacteria > Deferribacterota > Mucispirillum)
Derived from the reference map by orthology, which does not show that the pathway is active here.
Class: Metabolism > Metabolism of cofactors and vitamins

Reactions
Nicotinate D-ribonucleotide <=> Deamino-NAD+. ATP + Nicotinate D-ribonucleotide <=> Diphosphate + Deamino-NAD+ (R03005, EC 2.7.7.18). Catalysed by nicotinate-nucleotide adenylyltransferase: nadD (N508_000226).
Deamino-NAD+ => NAD+. ATP + Deamino-NAD+ + Ammonia <=> AMP + Diphosphate + NAD+ (R00189, EC 6.3.1.5). Catalysed by NAD+ synthase: nadE (N508_000838).
Nicotinate D-ribonucleotide <=> Nicotinate. Nicotinate D-ribonucleotide + Diphosphate + ADP + Orthophosphate <=> Nicotinate + 5-Phospho-alpha-D-ribose 1-diphosphate + ATP + H2O + H+ (R01724, EC 6.3.4.21). Catalysed by nicotinate phosphoribosyltransferase: pncB (N508_000749).
Nicotinate D-ribonucleotide => Nicotinate D-ribonucleoside. Nicotinate D-ribonucleotide + H2O <=> Nicotinate D-ribonucleoside + Orthophosphate (R03346, EC 3.1.3.5). Catalysed by 5'/3'-nucleotidase: surE (N508_002096).
Deamino-NAD+ => Nicotinate D-ribonucleotide. Deamino-NAD+ + H2O <=> AMP + Nicotinate D-ribonucleotide (R03004, EC 3.6.1.9). Catalysed by nucleoside triphosphate diphosphatase: mazG (N508_002094).
NAD+ => Nicotinamide D-ribonucleotide. NAD+ + H2O <=> AMP + Nicotinamide D-ribonucleotide (R00103, EC 3.6.1.9). Catalysed by nucleoside triphosphate diphosphatase: mazG.
Nicotinamide D-ribonucleotide <=> NAD+. ATP + Nicotinamide D-ribonucleotide <=> Diphosphate + NAD+ (R00137, EC 2.7.7.18). Catalysed by nicotinate-nucleotide adenylyltransferase: nadD.
NAD+ => NADP+. ATP + NAD+ <=> ADP + NADP+ (R00104, EC 2.7.1.23). Catalysed by NAD+ kinase: nadK (N508_000124).
NAD+ => Nicotinamide. NAD+ + Histone N6-acetyl-L-lysine + H2O <=> Nicotinamide + Histone-L-lysine + O-Acetyl-ADP-ribose + H+ (R10633, EC 2.3.1.286). Catalysed by NAD-dependent protein deacetylase/lipoamidase: cobB (N508_000427).
NAD+ => Nicotinamide. NAD+ + Protein N6-acetyl-L-lysine + H2O <=> Nicotinamide + Protein lysine + O-Acetyl-ADP-ribose + H+ (R10634, EC 2.3.1.286). Catalysed by NAD-dependent protein deacetylase/lipoamidase: cobB.
Nicotinamide D-ribonucleotide => Nicotinamide-beta-riboside. Nicotinamide D-ribonucleotide + H2O <=> Nicotinamide-beta-riboside + Orthophosphate (R02323, EC 3.1.3.5). Catalysed by 5'/3'-nucleotidase: surE.
